Organism: Avicennia marina
Source: MapMan bin assignment (PLAZA 5.0)

Polyprenol reductase (1):
MSTRG.16879

Dehydro-dolichyl diphosphate synthase (1):
MSTRG.19014

Cis-prenyltransferase (2):
MSTRG.16797 MSTRG.17529

Kinase (1):
MSTRG.17776

MapMan bin: Protein modification > glycosylation > N-linked glycosylation > dolichol-phosphate biosynthesis
Identifier: 18.1.1.1
Parent bin: Protein modification > glycosylation > N-linked glycosylation
Child terms with annotated genes: Protein modification > glycosylation > N-linked glycosylation > dolichol-phosphate biosynthesis > polyprenol reductase (PPRD) (1); Protein modification > glycosylation > N-linked glycosylation > dolichol-phosphate biosynthesis > dehydro-dolichyl diphosphate synthase (DPS) (1); Protein modification > glycosylation > N-linked glycosylation > dolichol-phosphate biosynthesis > cis-prenyltransferase (LEW1) (2); Protein modification > glycosylation > N-linked glycosylation > dolichol-phosphate biosynthesis > dolichol kinase (DOK) (1)
